Organism: Polymorphum gilvum SL003B-26A1. Proteins placed by automatic annotation (unreviewed entries).

Sub-pathway: 1-deoxy-D-xylulose 5-phosphate from D-glyceraldehyde 3-phosphate and pyruvate
Step 1 of 1: 1-deoxy-D-xylulose-5-phosphate synthase (EC 2.2.1.7). Genes: dxs (SL003B_3299, F2IYA9)
  D-glyceraldehyde 3-phosphate + pyruvate + H(+) = 1-deoxy-D-xylulose 5-phosphate + CO2 [RHEA:12605]

Pathway: 1-deoxy-D-xylulose 5-phosphate biosynthesis (metabolic intermediate biosynthesis) in Polymorphum gilvum SL003B-26A1.
